A KEGG organism pathway
Organism: Bosea sp. PAMC 26642 (Prokaryotes > Bacteria > Alphaproteobacteria > Allobosea)
Derived from the reference map by orthology, which does not show that the pathway is active here.

## Reactions
Chloroacetaldehyde => Chloroacetic acid. Chloroacetaldehyde + NAD+ + H2O <=> Chloroacetic acid + NADH + H+ (R05286, EC 1.2.1.3). Catalysed by aldehyde dehydrogenase (NAD+): AXW83_12410.
Chloroacetic acid => Glycolate. Chloroacetic acid + H2O <=> Glycolate + Hydrochloric acid (R05287, EC 3.8.1.2, 3.8.1.3). Catalysed by 2-haloacid dehalogenase: AXW83_12400, AXW83_22400; haloacetate dehalogenase: AXW83_00855, AXW83_00200.
trans-3-Chloro-2-propene-1-ol => trans-3-Chloroallyl aldehyde. trans-3-Chloro-2-propene-1-ol + NAD+ <=> trans-3-Chloroallyl aldehyde + NADH + H+ (R05233, EC 1.1.1.1). Catalysed by S-(hydroxymethyl)glutathione dehydrogenase / alcohol dehydrogenase: AXW83_13675; alcohol dehydrogenase, propanol-preferring: AXW83_04585.
trans-3-Chloroallyl aldehyde => trans-3-Chloroacrylic acid. trans-3-Chloroallyl aldehyde + H2O <=> trans-3-Chloroacrylic acid + 2 H+ (R05237, EC 1.2.1.3). Catalysed by aldehyde dehydrogenase (NAD+): AXW83_12410.
cis-3-Chloro-2-propene-1-ol => cis-3-Chloroallyl aldehyde. cis-3-Chloro-2-propene-1-ol + NAD+ <=> cis-3-Chloroallyl aldehyde + NADH + H+ (R05234, EC 1.1.1.1). Catalysed by S-(hydroxymethyl)glutathione dehydrogenase / alcohol dehydrogenase: AXW83_13675; alcohol dehydrogenase, propanol-preferring: AXW83_04585.
cis-3-Chloroallyl aldehyde => cis-3-Chloroacrylic acid. cis-3-Chloroallyl aldehyde + H2O <=> cis-3-Chloroacrylic acid + 2 H+ (R05238, EC 1.2.1.3). Catalysed by aldehyde dehydrogenase (NAD+): AXW83_12410.

Name of this pathway: Chloroalkane and chloroalkene degradation - Bosea sp. PAMC 26642
KEGG pathway bop00625
Class: Metabolism > Xenobiotics biodegradation and metabolism
